A KEGG organism pathway
Organism: Erysipelothrix amsterdamensis (Prokaryotes > Bacteria > other Bacillota > Erysipelothrix)
The steps and any description are KEGG's general ones. This genome's genes are matched to them by orthology.
Only part of this genome's gene assignments is listed here.

[Reaction sequence 1 (genes listed for only part of it)]
(1) D-Galactose <=> alpha-D-Galactose (R10619, EC 5.1.3.3). Catalysed by aldose 1-epimerase: galM (ERYAMS_01184).
(2) alpha-D-Galactose => alpha-D-Galactose 1-phosphate. Reaction R01092.
(3) alpha-D-Galactose 1-phosphate + UDP-glucose <=> UDP-alpha-D-galactose + D-Glucose 1-phosphate. Reaction R00955.
(4) UDP-alpha-D-galactose <=> UDP-glucose. UDP-glucose <=> UDP-alpha-D-galactose (R00291, EC 5.1.3.2). Catalysed by UDP-glucose 4-epimerase: lnpD (ERYAMS_01490).

[Further reactions]
  D-Tagatose 6-phosphate <=> D-Tagatose 1,6-bisphosphate. D-Tagatose 6-phosphate + ATP <=> D-Tagatose 1,6-bisphosphate + ADP (R03236, EC 2.7.1.11). Catalysed by ATP-dependent phosphofructokinase / diphosphate-dependent phosphofructokinase: pfp (ERYAMS_01141).
  D-Glucose 1-phosphate <=> alpha-D-Glucose 6-phosphate (R00959, EC 5.4.2.2). Catalysed by phosphoglucomutase: pgcA (ERYAMS_01719).

This pathway is Galactose metabolism - Erysipelothrix amsterdamensis.
KEGG pathway eams00052
Class: Metabolism > Carbohydrate metabolism
